Pathway: Chloroalkane and chloroalkene degradation - Mycobacterium malmoense
KEGG pathway mmam00625
Organism: Mycobacterium malmoense (Prokaryotes > Bacteria > Actinomycetota > Mycobacterium)
Genes are placed on KEGG's reference pathway by orthology. The organism may not use every step.
Class: Metabolism > Xenobiotics biodegradation and metabolism

## Reactions
1,2-Dichloroethane => 2-Chloroethanol. 1,2-Dichloroethane + H2O <=> 2-Chloroethanol + Hydrochloric acid (R05284, EC 3.8.1.5). Catalysed by haloalkane dehalogenase: K3U93_23610, K3U93_00385, K3U93_15150.
Chloroacetaldehyde => Chloroacetic acid. Chloroacetaldehyde + NAD+ + H2O <=> Chloroacetic acid + NADH + H+ (R05286, EC 1.2.1.3). Catalysed by aldehyde dehydrogenase (NAD+): K3U93_16820, K3U93_18235, K3U93_18725, K3U93_22020, K3U93_01440, K3U93_02000, K3U93_03640.
Chloroacetic acid => Glycolate. Chloroacetic acid + H2O <=> Glycolate + Hydrochloric acid (R05287, EC 3.8.1.2). Catalysed by 2-haloacid dehalogenase: K3U93_21835, K3U93_15000.
trans-1,3-Dichloropropene => trans-3-Chloro-2-propene-1-ol. trans-1,3-Dichloropropene + H2O <=> trans-3-Chloro-2-propene-1-ol + Hydrochloric acid (R05367, EC 3.8.1.5). Catalysed by haloalkane dehalogenase: K3U93_23610, K3U93_00385, K3U93_15150.
trans-3-Chloro-2-propene-1-ol => trans-3-Chloroallyl aldehyde. trans-3-Chloro-2-propene-1-ol + NAD+ <=> trans-3-Chloroallyl aldehyde + NADH + H+ (R05233, EC 1.1.1.1). Catalysed by S-(hydroxymethyl)glutathione dehydrogenase / alcohol dehydrogenase: K3U93_22055; alcohol dehydrogenase, propanol-preferring: K3U93_06430, K3U93_12655.
trans-3-Chloroallyl aldehyde => trans-3-Chloroacrylic acid. trans-3-Chloroallyl aldehyde + H2O <=> trans-3-Chloroacrylic acid + 2 H+ (R05237, EC 1.2.1.3). Catalysed by aldehyde dehydrogenase (NAD+): K3U93_16820, K3U93_18235, K3U93_18725, K3U93_22020, K3U93_01440, K3U93_02000, K3U93_03640.
cis-1,3-Dichloropropene => cis-3-Chloro-2-propene-1-ol. cis-1,3-Dichloropropene + H2O <=> cis-3-Chloro-2-propene-1-ol + Hydrochloric acid (R05368, EC 3.8.1.5). Catalysed by haloalkane dehalogenase: K3U93_23610, K3U93_00385, K3U93_15150.
cis-3-Chloro-2-propene-1-ol => cis-3-Chloroallyl aldehyde. cis-3-Chloro-2-propene-1-ol + NAD+ <=> cis-3-Chloroallyl aldehyde + NADH + H+ (R05234, EC 1.1.1.1). Catalysed by S-(hydroxymethyl)glutathione dehydrogenase / alcohol dehydrogenase: K3U93_22055; alcohol dehydrogenase, propanol-preferring: K3U93_06430, K3U93_12655.
cis-3-Chloroallyl aldehyde => cis-3-Chloroacrylic acid. cis-3-Chloroallyl aldehyde + H2O <=> cis-3-Chloroacrylic acid + 2 H+ (R05238, EC 1.2.1.3). Catalysed by aldehyde dehydrogenase (NAD+): K3U93_16820, K3U93_18235, K3U93_18725, K3U93_22020, K3U93_01440, K3U93_02000, K3U93_03640.
